# Phenylalanine metabolism - Pseudomonas soli
KEGG pathway pmos00360
Organism: Pseudomonas soli (Prokaryotes > Bacteria > other Gammaproteobacteria > Pseudomonas)
Genes are placed on KEGG's reference pathway by orthology. The organism may not use every step.
Only part of this genome's gene assignments is listed here.
Class: Metabolism > Amino acid metabolism

Phenylacetate degradation, phenylaxetate => acetyl-CoA/succinyl-CoA (module M00878, partly present):
Step 1: Phenylacetic acid => Phenylacetyl-CoA. ATP + Phenylacetic acid + CoA <=> AMP + Diphosphate + Phenylacetyl-CoA (R02539, EC 6.2.1.30). Catalysed by phenylacetate-CoA ligase: O165_009535.
Step 2: Phenylacetyl-CoA => 2-(1,2-Epoxy-1,2-dihydrophenyl)acetyl-CoA. Phenylacetyl-CoA + Oxygen + NADPH + H+ <=> 2-(1,2-Epoxy-1,2-dihydrophenyl)acetyl-CoA + H2O + NADP+ (R09838, EC 1.14.13.149). Catalysed by ring-1,2-phenylacetyl-CoA epoxidase subunit PaaB: paaB (O165_009525); ring-1,2-phenylacetyl-CoA epoxidase subunit PaaD: O165_009515.
Step 3: 2-(1,2-Epoxy-1,2-dihydrophenyl)acetyl-CoA <=> 2-Oxepin-2(3H)-ylideneacetyl-CoA (R09837, EC 5.3.3.18). Catalysed by 2-(1,2-epoxy-1,2-dihydrophenyl)acetyl-CoA isomerase: O165_009555.
Step 4: 2-Oxepin-2(3H)-ylideneacetyl-CoA => 3-Oxo-5,6-dehydrosuberyl-CoA semialdehyde. Reaction R09836.
Step 5: 3-Oxo-5,6-dehydrosuberyl-CoA semialdehyde => 3-Oxo-5,6-dehydrosuberyl-CoA. Reaction R09820.
Step 6: 3-Oxo-5,6-dehydrosuberyl-CoA => 5-Carboxy-2-pentenoyl-CoA. 3-Oxo-5,6-dehydrosuberyl-CoA + CoA <=> 5-Carboxy-2-pentenoyl-CoA + Acetyl-CoA (R09839, EC 2.3.1.223). Catalysed by 2-(1,2-epoxy-1,2-dihydrophenyl)acetyl-CoA isomerase: O165_009555.
Step 7: 5-Carboxy-2-pentenoyl-CoA => (3S)-3-Hydroxyadipyl-CoA. 5-Carboxy-2-pentenoyl-CoA + H2O <=> (3S)-3-Hydroxyadipyl-CoA (R06942, EC 4.2.1.17). Catalysed by enoyl-CoA hydratase: O165_009560, O165_009855, O165_014285, O165_024265.
Step 8: (3S)-3-Hydroxyadipyl-CoA => 3-Oxoadipyl-CoA. (3S)-3-Hydroxyadipyl-CoA + NAD+ <=> 3-Oxoadipyl-CoA + NADH + H+ (R06941, EC 1.1.1.157). Catalysed by 3-hydroxybutyryl-CoA dehydrogenase: O165_007655, O165_009550, O165_009850, O165_024260.
Step 9: 3-Oxoadipyl-CoA => Succinyl-CoA. Reaction R00829.

Further reactions:
* 4-Hydroxy-2-oxopentanoate => Acetaldehyde. Acetaldehyde + Pyruvate <=> 4-Hydroxy-2-oxopentanoate (R00750, EC 4.1.3.39). Catalysed by 4-hydroxy 2-oxovalerate aldolase: O165_005915.
* Acetaldehyde <=> Acetyl-CoA. Acetaldehyde + CoA + NAD+ <=> Acetyl-CoA + NADH + H+ (R00228, EC 1.2.1.10). Catalysed by acetaldehyde dehydrogenase: O165_005920.
* Phenylpyruvate <=> L-Phenylalanine. L-Phenylalanine + 2-Oxoglutarate <=> Phenylpyruvate + L-Glutamate (R00694, EC 2.6.1.1, 2.6.1.57, 2.6.1.9). Catalysed by aspartate aminotransferase: O165_002430, O165_005925; aspartate aminotransferase: O165_015800; histidinol-phosphate aminotransferase: O165_028960; aromatic-amino-acid transaminase: O165_008700.
* Phenylpyruvate => 2-Hydroxyphenylacetate. Phenylpyruvate + Oxygen <=> 2-Hydroxyphenylacetate + CO2 (R01372, EC 1.13.11.27). Catalysed by 4-hydroxyphenylpyruvate dioxygenase: O165_008670.
* Phenylacetaldehyde <=> Phenylacetic acid. Phenylacetaldehyde + NAD+ + H2O <=> Phenylacetic acid + NADH + H+ (R02536, EC 1.2.1.39). Catalysed by phenylacetaldehyde dehydrogenase: O165_011590.
* 2-Phenylacetamide => Phenylacetic acid. 2-Phenylacetamide + H2O <=> Phenylacetic acid + Ammonia (R02540, EC 3.5.1.4). Catalysed by amidase: O165_006855.
* Phenethylamine <=> Phenylacetaldehyde. Phenethylamine + Oxygen + H2O <=> Phenylacetaldehyde + Ammonia + Hydrogen peroxide (R02613, EC 1.4.3.4). Catalysed by monoamine oxidase: O165_020655.
* L-Phenylalanine => L-Tyrosine. Tetrahydrobiopterin + L-Phenylalanine + Oxygen <=> Dihydrobiopterin + L-Tyrosine + H2O (R01795, EC 1.14.16.1). Catalysed by phenylalanine-4-hydroxylase: phhA (O165_015790).
